Butanoate metabolism in Pseudomonas aeruginosa 2 1 26
Subsystem of AGORA2 Pseudomonas aeruginosa 2 1 26, a genome-scale metabolic model of Pseudomonas aeruginosa 2 1 26, version 2.01. It holds 12 reactions and 27 genes.
Reactions are grouped by the subsystem they have in other AGORA2 strains.

1. (R)-3-Hydroxybutanoate:NAD+ oxidoreductase, EC 1.1.1.30
   (R)-3-hydroxybutyrate + NAD+ <-> Acetoacetate + H+ + NADH  (cytoplasm)
   Genes: HMPREF1030_RS29875
   MetaNetX MNXR943

2. R R butanediol dehydrogenase, EC 1.1.1.4
   R R 2 3 Butanediol + NAD+ <-> (R)-Acetoin + H+ + NADH  (cytoplasm)
   Genes: HMPREF1030_RS07710
   MetaNetX MNXR79587

3. acetoin dehydrogenase complex, EC 2.3.1.190
   (R)-Acetoin + CoA + NAD+ <-> Acetaldehyde + Acetyl-CoA + H+ + NADH  (cytoplasm)
   Genes: HMPREF1030_RS07725 or HMPREF1030_RS07720
   MetaNetX MNXR9077

4. Acetyl-CoA:butyrate-CoA transferase, EC 2.8.3.8
   Acetyl-CoA + Butyrate -> Acetate + Butanoyl-CoA  (cytoplasm)

5. acyl-CoA dehydrogenase (butanoyl-CoA), EC 1.3.8.1
   crotonoyl-CoA(4-) + H+ + NADH <-> Butanoyl-CoA + NAD+  (cytoplasm)
   Genes: HMPREF1030_RS13695
   MetaNetX MNXR410

6. acyl-CoA dehydrogenase (butanoyl-CoA)
   Butanoyl-CoA + FAD -> crotonoyl-CoA(4-) + FADH2  (cytoplasm)

7. glutaryl-CoA dehydrogenase, EC 1.3.8.6
   FAD + glutaryl-CoA(5-) + H+ -> crotonoyl-CoA(4-) + CO2 + FADH2  (cytoplasm)
   Genes: HMPREF1030_RS23200 or HMPREF1030_RS26265 or HMPREF1030_RS14445 or HMPREF1030_RS34255 or HMPREF1030_RS21510 or HMPREF1030_RS15885 or HMPREF1030_RS29105 or HMPREF1030_RS32020 or HMPREF1030_RS34340 or HMPREF1030_RS34260 or HMPREF1030_RS22010 or HMPREF1030_RS34345 or HMPREF1030_RS08570 or HMPREF1030_RS10530 or HMPREF1030_RS16150 or HMPREF1030_RS25405
   MetaNetX MNXR83034

8. Hydroxymethylglutaryl-CoA lyase, EC 4.1.3.4
   Hydroxymethylglutaryl-CoA -> Acetoacetate + Acetyl-CoA  (cytoplasm)
   Genes: HMPREF1030_RS29915
   MetaNetX MNXR2984

9. acetoacetyl-CoA reductase reversible
   Acetoacetyl-CoA + H+ + NADPH -> (S)-3-hydroxybutanoyl-CoA(4-) + NADP+  (cytoplasm)
   Genes: HMPREF1030_RS21525

10. (S)-3-Hydroxybutanoyl-coa[c] 3-epimerase, EC 5.1.2.3
   (S)-3-hydroxybutanoyl-CoA(4-) <-> (R)-3-hydroxybutanoyl-CoA(4-)  (cytoplasm)
   Genes: HMPREF1030_RS20975 or HMPREF1030_RS19165 or HMPREF1030_RS13375
   MetaNetX MNXR6494

11. (S,S)-Butane-2,3-diol:NAD+ oxidoreductase, EC 1.1.1.76
   (S,S)-2,3-Butanediol + NAD+ <-> (S)-Acetoin + H+ + NADH  (cytoplasm)
   Genes: HMPREF1030_RS07710
   MetaNetX MNXR7182

12. succinate-semialdehyde dehydrogenase (NADP), reversible, EC 1.2.1.16
   H2O + NADP+ + Succinic semialdehyde <-> 2 H+ + NADPH + Succinate  (cytoplasm)
   Genes: HMPREF1030_RS24465
   MetaNetX MNXR4910